Organism: Daphnia magna. Proteins placed by automatic annotation (unreviewed entries).

Member: aldose 1-epimerase (EC 5.1.3.3). Genes: APZ42_026248 (A0A0N8CHP3)
  alpha-D-glucose = beta-D-glucose [RHEA:10264]
  alpha-D-galactose = beta-D-galactose [RHEA:28675]
Member: UDP-glucose--hexose-1-phosphate uridylyltransferase (EC 2.7.7.12). Genes: APZ42_025833 (A0A0P6CVT0)
  alpha-D-galactose 1-phosphate + UDP-alpha-D-glucose = alpha-D-glucose 1-phosphate + UDP-alpha-D-galactose [RHEA:13989]
Member: Na(+)/K(+)-exchanging ATPase (EC 7.2.2.13). Genes: APZ42_013260 (A0A162R568)
  2 K(+)(out) + 3 Na(+)(in) + ATP + H2O = 2 K(+)(in) + 3 Na(+)(out) + ADP + phosphate + H(+) [RHEA:18353]
Member: UDP-glucose 4-epimerase (EC 5.1.3.2); UDP-N-acetylglucosamine 4-epimerase (EC 5.1.3.7). Genes: APZ42_014125 (A0A162Q0G6)
  UDP-alpha-D-glucose = UDP-alpha-D-galactose [RHEA:22168]
  UDP-N-acetyl-alpha-D-glucosamine = UDP-N-acetyl-alpha-D-galactosamine [RHEA:20517]
Member: aldose 1-epimerase (EC 5.1.3.3). Genes: APZ42_028576 (A0A164Q652), APZ42_018528 (A0A164Z1L4)
  alpha-D-galactose = beta-D-galactose [RHEA:28675]

Pathway: galactose metabolism (carbohydrate metabolism) in Daphnia magna.
